Organism: Streptococcus pneumoniae Taiwan19F-14
Source: SPNE487213Cyc 17.0 (computationally predicted pathway/genome database)

Reactions in order:
1. a glycogen + phosphate => a limit dextrin + α-D-glucose 1-phosphate (EC 2.4.1.1)
   enzyme: HPr kinase/phosphorylase, encoded by hprK (SPT_0861); located in cytoplasm
   enzyme: glycogen phosphorylase, encoded by SPT_2114; located in cytoplasm
2. a limit dextrin + H2O => maltotetraose + a debranched limit dextrin (EC 3.2.1.33)
   enzyme: glycogen phosphorylase-limit dextrin α-1,6-glucohydrolase, encoded by SPT_0315; located in cell wall; evidence: computational, PMID 15189570
3. maltotetraose + phosphate => maltotriose + α-D-glucose 1-phosphate (EC 2.4.1.1)
   enzyme: HPr kinase/phosphorylase, encoded by hprK (SPT_0861); located in cytoplasm
   enzyme: glycogen phosphorylase, encoded by SPT_2114; located in cytoplasm
4. maltotriose + H2O => β-maltose + α-D-glucose (EC 3.2.1.20)
   no enzyme is linked to this step in the database
5. maltotriose + β-maltose => maltotetraose + β-D-glucose (EC 2.4.1.25)
   enzyme: 4-alpha-glucanotransferase, encoded by malQ (SPT_2115); located in cytoplasm
6. β-D-glucose + ATP => H+ + β-D-glucose 6-phosphate + ADP (EC 2.7.1.2)
   enzyme: glucokinase, encoded by SPT_1614, SPT_0692; located in cytoplasm
7. α-D-glucose 1-phosphate <=> α-D-glucose 6-phosphate (EC 5.4.2.2)
   enzyme: phosphoglucomutase, encoded by SPT_1435; located in cytoplasm; evidence: computational, PMID 15189570
   follows step 3

Genes (7): hprK, SPT_2114, SPT_0315, malQ, SPT_1614, SPT_0692, SPT_1435

The pathway described above is: glycogen degradation I

Identifier: GLYCOCAT-PWY
Synonyms: glycogen catabolism
Pathway class: Glycogen Degradation; Sugars Biosynthesis
Evidence: computational
